Carbon fixation pathways in prokaryotes - Akkermansia muciniphila
KEGG pathway amu00720
Organism: Akkermansia muciniphila (Prokaryotes > Bacteria > Verrucomicrobiota > Akkermansia)
The steps and any description are KEGG's general ones. This genome's genes are matched to them by orthology.
Class: Metabolism > Energy metabolism

Carbon fixation is an important pathway for autotrophs living in various environments. Plants and cyanobacteria fix CO2 as organic compounds using solar energy mainly by the reductive pentose phosphate cycle (also called Calvin cycle, Calvin-Benson cycle, or Calvin-Benson-Bassham cycle). There are, at least, five additional carbon fixation pathways known to exist in autotrophic bacteria and archaea, which differ in reducing compounds, energy source, and oxygen sensitivity of enzymes. (i) The reductive citric acid cycle (Arnon-Buchanan cycle) is found in microaerophiles and anaerobes, such as green sulfur bacteria. In one complete turn of this cycle, four molecules of CO2 are fixed by the enzymes that are sensitive to oxygen, resulting in the production of one molecule of oxaloacetate, which is itself an intermediate of the cycle. (ii) The reductive acetyl-CoA pathway (Wood-Ljungdahl pathway) is found in strictly anaerobic bacteria and archaea (Proteobacteria, Planctomycetes, Spirochaetes, and Euryarchaeota), some of which are methane-forming. A bifunctional enzyme, carbon monoxide dehydrogenase/acetyl-CoA synthase, catalyzes the reactions from CO2 to CO and from CO2 to a methyl group, and then to generate acetyl-CoA. (iii) The 3-hydroxypropionate bicycle is found in some green non-sulphur bacteria of the family Chloroflexaceae. In one complete turn of this bicycle, three molecules of bicarbonate are converted into one molecule of pyruvate. In addition, this bicycle provides the secondary benefit of useful intermediates for biosynthesis: acetyl-CoA, glyoxylate, and succinyl-CoA. (iv) The hydroxypropionate-hydroxybutyrate cycle is found in aerobic Crenarchaeota, Acidianus, Metallosphaera, and Sulfolobales. Some of the intermediates and the carboxylation reactions are the same as in the 3-hydroxypropionate bicycle. One complete turn of this cycle generates two molecules of acetyl-CoA, one of which is reutilized in the the cycle and the other is removed for cell material biosynthesis. (v) The dicarboxylate-hydroxybutyrate cycle was named after its intermediates: succinate (a kind of dicarboxylate) and hydroxybutyrate. This cycle has been found only in Ignicoccus hospitals, a strictly anaerobic hyperthermophilic archaea. Recent genome study suggests that this cycle may exist in Desulfurococcales (to which Ignicoccus belongs) and Thermoproteales (a taxon close to the origin of archaea). The first half of the cycle, from acetyl-CoA to succinate-CoA, corresponds to the reductive citric acid cycle and the latter half of the cycle, from succinate-CoA to two molecules of acetyl-CoA, corresponds to the hydroxypropionate-hydroxybutyrate cycle.

Reductive citrate cycle (Arnon-Buchanan cycle) (module M00173, partly present):
1. Acetyl-CoA => Pyruvate. 2 Reduced ferredoxin + Acetyl-CoA + CO2 + 2 H+ <=> 2 Oxidized ferredoxin + Pyruvate + CoA (R01196, EC 1.2.7.1). Catalysed by pyruvate-ferredoxin/flavodoxin oxidoreductase: Amuc_0799. Alternatively: Pyruvate + CoA + Oxidized flavodoxin <=> Acetyl-CoA + CO2 + Reduced flavodoxin (R10866, EC 1.2.8.1). Catalysed by pyruvate-ferredoxin/flavodoxin oxidoreductase: Amuc_0799.
2. Pyruvate => Phosphoenolpyruvate. ATP + Pyruvate + Orthophosphate <=> AMP + Phosphoenolpyruvate + Diphosphate (R00206, EC 2.7.9.1). Catalysed by pyruvate, orthophosphate dikinase: Amuc_1974.
3. Phosphoenolpyruvate => Oxaloacetate. Reaction R00345. No gene is listed for this step.
4. Oxaloacetate => (S)-Malate. (S)-Malate + NAD+ <=> Oxaloacetate + NADH + H+ (R00342, EC 1.1.1.37). Catalysed by malate dehydrogenase: Amuc_1436.
5. (S)-Malate <=> Fumarate. (S)-Malate <=> Fumarate + H2O (R01082, EC 4.2.1.2). Catalysed by fumarate hydratase, class I: Amuc_2144.
6. Fumarate <=> Succinate. Quinone + Succinate <=> Hydroquinone + Fumarate (R02164, EC 1.3.5.1). Catalysed by succinate dehydrogenase flavoprotein subunit: Amuc_0985; succinate dehydrogenase iron-sulfur subunit: Amuc_0984; succinate dehydrogenase cytochrome b subunit: Amuc_0986.
7. Succinate => Succinyl-CoA. ATP + Succinate + CoA <=> ADP + Orthophosphate + Succinyl-CoA (R00405, EC 6.2.1.5). Catalysed by succinyl-CoA synthetase alpha subunit: Amuc_1712; succinyl-CoA synthetase beta subunit: Amuc_1713.
8. Succinyl-CoA => 2-Oxoglutarate. Reaction R01197. No gene is listed for this step.
9. 2-Oxoglutarate => Isocitrate. Isocitrate + NADP+ <=> 2-Oxoglutarate + CO2 + NADPH + H+ (R00267, EC 1.1.1.42). Catalysed by isocitrate dehydrogenase: Amuc_1880.
10. Isocitrate => cis-Aconitate. Isocitrate <=> cis-Aconitate + H2O (R01900, EC 4.2.1.3). Catalysed by aconitate hydratase: Amuc_0904.
11. cis-Aconitate => Citrate. Citrate <=> cis-Aconitate + H2O (R01325, EC 4.2.1.3). Catalysed by aconitate hydratase: Amuc_0904.
12. Citrate => (3S)-Citryl-CoA. Reaction R01322. No gene is listed for this step.
13. (3S)-Citryl-CoA => Oxaloacetate + Acetyl-CoA. Reaction R00354. No gene is listed for this step.

Further reactions:
* (S)-Methylmalonyl-CoA => (R)-Methylmalonyl-CoA. (R)-Methylmalonyl-CoA <=> (S)-Methylmalonyl-CoA (R02765, EC 5.1.99.1). Catalysed by methylmalonyl-CoA/ethylmalonyl-CoA epimerase: Amuc_0200.
* (R)-Methylmalonyl-CoA <=> Succinyl-CoA (R00833, EC 5.4.99.2). Catalysed by methylmalonyl-CoA mutase: Amuc_1983, Amuc_1984.
* Formate + Tetrahydrofolate => 10-Formyltetrahydrofolate. Tetrahydrofolate + Formate + ATP <=> ADP + Orthophosphate + 10-Formyltetrahydrofolate (R00943, EC 6.3.4.3). Catalysed by formate--tetrahydrofolate ligase: Amuc_1860.
* 10-Formyltetrahydrofolate => 5,10-Methenyltetrahydrofolate. 5,10-Methenyltetrahydrofolate + H2O <=> 10-Formyltetrahydrofolate + H+ (R01655, EC 3.5.4.9). Catalysed by methylenetetrahydrofolate dehydrogenase (NADP+) / methenyltetrahydrofolate cyclohydrolase: Amuc_1641.
* 5,10-Methenyltetrahydrofolate => 5,10-Methylenetetrahydrofolate. 5,10-Methylenetetrahydrofolate + NADP+ <=> 5,10-Methenyltetrahydrofolate + NADPH (R01220, EC 1.5.1.5). Catalysed by methylenetetrahydrofolate dehydrogenase (NADP+) / methenyltetrahydrofolate cyclohydrolase: Amuc_1641.
* 5,10-Methylenetetrahydrofolate => 5-Methyltetrahydrofolate. 5-Methyltetrahydrofolate + NAD+ <=> 5,10-Methylenetetrahydrofolate + NADH + H+ (R07168, EC 1.5.1.54). Catalysed by methylenetetrahydrofolate reductase (NADH): Amuc_1055.
* Acetyl-CoA <=> Acetyl phosphate. Acetyl-CoA + Orthophosphate <=> CoA + Acetyl phosphate (R00230, EC 2.3.1.8). Catalysed by phosphate acetyltransferase: Amuc_1428.
